Bile secretion - Rhinolophus ferrumequinum (greater horseshoe bat)
KEGG pathway rfq04976
Organism: Rhinolophus ferrumequinum (greater horseshoe bat) (Eukaryotes > Animals > Mammals > Chiroptera)
Derived from the reference map by orthology, which does not show that the pathway is active here.
Class: Organismal Systems > Digestive system

Bile is a vital secretion, essential for digestion and absorption of fats and fat-soluble vitamins in the small intestine. Moreover, bile is an important route of elimination for excess cholesterol and many waste product, bilirubin, drugs and toxic compounds. Bile secretion depends on the function of membrane transport systems in hepatocytes and cholangiocytes and on the structural and functional integrity of the biliary tree. The hepatocytes generate the so-called primary bile in their canaliculi. Cholangiocytes modify the canalicular bile by secretory and reabsorptive processes as bile passes through the bile ducts. The main solutes in bile are bile acids, which stimulate bile secretion osmotically, as well as facilitate the intestinal absorption of dietary lipids by their detergent properties. Bile acids are also important signalling molecules. Through the activation of nuclear receptors, they regulate their own synthesis and transport rates.

Interactions and regulation (reference wiring, genes placed by orthology):
* Cholic acid/Chenodeoxycholate/Taurocholate binds NR1H4.
* NR1H4 binds RXRA.
* NR1H4 induces expression of NR0B2, ABCB11 and ABCC2.
* NR0B2 represses expression of 117033590 [CYP7A1], SLCO1A2/117029118 [SLCO1B] and SLC10A1.
* NR1H4 induces expression of ABCB4 and the complex of SLC51A + SLC51B.
* SCT activates SCTR.
* SCTR activates GNAS/117015708 [GNAS].
* GNAS/117015708 [GNAS] activates ADCY1 group (ADCY1, ADCY2, ADCY3, ADCY4, ADCY5, ADCY6, ADCY7, ADCY8, ADCY9).
* ADCY1 group activates 3',5'-Cyclic AMP.
* 3',5'-Cyclic AMP activates PRKACB/PRKACA.
* PRKACB/PRKACA activates CFTR.

Genes:
* HMGCR (117024888): 3-hydroxy-3-methylglutaryl-Coenzyme A reductase [K00021; EC 1.1.1.34]
* 117033590: cytochrome P450 7A1 [K00489; EC 1.14.14.23]
* BAAT (117032410): bile acid-CoA:amino acid N-acyltransferase [K00659; EC 2.3.1.65, 3.1.2.27, 3.1.2.2]
* UGT2A2 (117022250): UDP-glucuronosyltransferase 2A2 isoform X1 [K00699; EC 2.4.1.17]
* 117022636: UDP-glucuronosyltransferase 2B31-like [K00699; EC 2.4.1.17]
* UGT2B4 (117022641): UDP-glucuronosyltransferase 2B4 [K00699; EC 2.4.1.17]
* 117025807: UDP-glucuronosyltransferase 1-1-like isoform X1 [K00699; EC 2.4.1.17]
* EPHX1 (117018666): epoxide hydrolase 1 [K01253; EC 3.3.2.9]
* FXYD2 (117030253): sodium/potassium-transporting ATPase subunit gamma-like isoform X1 [K01538]
* ATP1A1 (117014324): sodium/potassium-transporting ATPase subunit alpha-1 [K01539; EC 7.2.2.13]
* 117014362: sodium/potassium-transporting ATPase subunit alpha-2 isoform X1 [K01539; EC 7.2.2.13]
* ATP1A3 (117035060): sodium/potassium-transporting ATPase subunit alpha-3 [K01539; EC 7.2.2.13]
* ATP1B2 (117013437): sodium/potassium-transporting ATPase subunit beta-2 [K01540]
* ATP1B1 (117015117): sodium/potassium-transporting ATPase subunit beta-1 [K01540]
* ATP1B4 (117035942): protein ATP1B4 [K01540]
* ATP1B3 (117037170): sodium/potassium-transporting ATPase subunit beta-3 [K01540]
* SLCO1A2 (117029110): solute carrier organic anion transporter family, member 1A [K03460]
* PRKACB (117027001): cAMP-dependent protein kinase catalytic subunit beta isoform X1 [K04345; EC 2.7.11.11]
* PRKACA (117037860): cAMP-dependent protein kinase catalytic subunit alpha [K04345; EC 2.7.11.11]
* SCTR (117025722): secretin receptor [K04588]
* GNAS (117015705): guanine nucleotide-binding protein G(s) subunit alpha isoforms XLas isoform X1 [K04632]
* 117015708: neuroendocrine secretory protein 55 [K04632]
* KCNN2 (117025279): small conductance calcium-activated potassium channel protein 2 isoform X1 [K04943]
* CFTR (117018340): cystic fibrosis transmembrane conductance regulator [K05031; EC 5.6.1.6]
* 117029118: solute carrier organic anion transporter family, member 1B [K05043]
* SCT (117030457): secretin [K05263]
* ABCB1 (117012299): ATP-dependent translocase ABCB1 isoform X1 [K05658; EC 7.6.2.2]
* ABCB4 (117012091): phosphatidylcholine translocator ABCB4 isoform X1 [K05659; EC 7.6.2.2]
* ABCB11 (117026162): bile salt export pump isoform X1 [K05664]
* ABCC2 (117035967): ATP-binding cassette, subfamily C (CFTR/MRP), member 2 [K05666]
* ABCC3 (117012899): ATP-binding cassette, subfamily C (CFTR/MRP), member 3 [K05667]
* ABCC4 (117021587): multidrug resistance-associated protein 4 [K05673]
* 117022510: broad substrate specificity ATP-binding cassette transporter ABCG2 isoform X1 [K05681]
* ABCG2 (117022511): broad substrate specificity ATP-binding cassette transporter ABCG2 isoform X1 [K05681]
* 117022512: broad substrate specificity ATP-binding cassette transporter ABCG2-like [K05681]
* ABCG5 (117032910): ATP-binding cassette sub-family G member 5 isoform X1 [K05683]
* ABCG8 (117032909): ATP-binding cassette sub-family G member 8 isoform X1 [K05684]
* SLC9A1 (117026708): sodium/hydrogen exchanger 1 [K05742]
* SLC2A1 (117027370): solute carrier family 2, facilitated glucose transporter member 1 [K07299]
* ADCY1 (117012305): adenylate cyclase type 1 isoform X1 [K08041; EC 4.6.1.1]
* ADCY2 (117025090): adenylate cyclase type 2 [K08042; EC 4.6.1.1]
* ADCY3 (117032856): adenylate cyclase type 3 isoform X1 [K08043; EC 4.6.1.1]
* ADCY4 (117024169): adenylate cyclase type 4 isoform X1 [K08044; EC 4.6.1.1]
* ADCY5 (117031053): adenylate cyclase type 5 isoform X1 [K08045; EC 4.6.1.1]
* ADCY6 (117028303): adenylate cyclase type 6 [K08046; EC 4.6.1.1]
* ADCY7 (117034378): adenylate cyclase type 7 isoform X1 [K08047; EC 4.6.1.1]
* ADCY8 (117033942): adenylate cyclase type 8 isoform X1 [K08048; EC 4.6.1.1]
* ADCY9 (117019474): adenylate cyclase type 9 [K08049; EC 4.6.1.1]
* 117020525: MFS transporter, OCT family, solute carrier family 22 (organic cation transporter), member 1 [K08198]
* SLC22A7 (117020804): MFS transporter, OCT family, solute carrier family 22 (organic anion transporter), member 7 [K08204]
* SLC22A8 (117030676): MFS transporter, OCT family, solute carrier family 22 (organic anion transporter), member 8 [K08205]
* RXRA (117031706): retinoic acid receptor RXR-alpha [K08524]
* NR1H4 (117029097): farnesoid X receptor [K08537]
* NR0B2 (117026595): nuclear receptor subfamily 0 group B member 2 [K08563]
* SLC27A5 (117034578): bile acyl-CoA synthetase isoform X1 [K08748; EC 6.2.1.7]
* AQP1 (117012376): aquaporin-1 [K09864]
* AQP4 (117011933): aquaporin-4 [K09866]
* AQP8 (117019366): aquaporin-8 [K09869]
* AQP9 (117024082): aquaporin-9 [K09877]
* SULT2A1 (117034323): bile salt sulfotransferase isoform X1 [K11822; EC 2.8.2.14]
* 117034619: bile salt sulfotransferase-like [K11822; EC 2.8.2.14]
* SLC9A3 (117024892): solute carrier family 9 (sodium/hydrogen exchanger), member 3 [K12040]
* LDLR (117037787): low-density lipoprotein receptor isoform X1 [K12473]
* SLC4A4 (117022149): solute carrier family 4 (sodium bicarbonate cotransporter), member 4 [K13575]
* SLC4A2 (117018036): solute carrier family 4 (anion exchanger), member 2 [K13855]
* SLC4A5 (117033401): electrogenic sodium bicarbonate cotransporter 4 isoform X1 [K13857]
* SCARB1 (117017646): scavenger receptor class B member 1 isoform X1 [K13885]
* SLC5A1 (117017572): sodium/glucose cotransporter 1 [K14158]
* SLC10A1 (117023750): solute carrier family 10 (sodium/bile acid cotransporter), member 1 [K14341]
* SLC10A2 (117021734): solute carrier family 10 (sodium/bile acid cotransporter), member 2 [K14342]
* NCEH1 (117036060): neutral cholesterol ester hydrolase 1 [K14349; EC 3.1.1.-]
* SLC51A (117031387): organic solute transporter subunit alpha [K14360]
* SLC51B (117023717): organic solute transporter subunit beta [K14361]
* CA2 (117033930): carbonic anhydrase 2 [K18245; EC 4.2.1.1]
